MapMan bin: Chromatin organisation > nucleosome remodeling > other chromatin remodeling activities > Rad5/16-like group > chromatin remodeling factor (Rad5)
Species: Spirodela polyrhiza
Database: MapMan bin assignment (MapMan store resource 545)
Identifier: 12.4.8.3.1
Parent bin: Chromatin organisation > nucleosome remodeling > other chromatin remodeling activities > Rad5/16-like group

Genes assigned to this bin (2):
- spipo6g0052200
- spipo9g0032900
